AGORA2 Tannerella forsythia ATCC 43037: Glutathione metabolism
Organism: Tannerella forsythia ATCC 43037
3 reactions and 4 genes.

reaction | equation | compartment | EC | gene rule | PMID
Alanyl Aminopeptidase (Cys-Gly) | L-cysteinylglycine + H2O => L-cysteine + Glycine | cytosol | 3.4.11.1, 3.4.11.2, 3.4.11.23, 3.4.13.-, 3.4.13.18 | g.26084.CDS.1606 or (g.26084.CDS.2256 or g.26084.CDS.461) | -
Glutathione Peroxidase | 2 Reduced glutathione + Hydrogen peroxide => Oxidized glutathione + 2 H2O | cytosol | 1.11.1.9 | g.26084.CDS.1492 or g.26084.CDS.1492 | -
glutathione disulfide reductase | 2 Reduced glutathione + NADP+ <=> Oxidized glutathione + H+ + NADPH | cytosol | 1.8.1.7 | - | -